Fatty acid biosynthesis - Pseudomonas simiae PCL1751
KEGG pathway pfw00061
Organism: Pseudomonas simiae PCL1751 (Prokaryotes > Bacteria > other Gammaproteobacteria > Pseudomonas)
Projected from a reference pathway through KEGG orthologs, so not all of it need apply to this organism.
Class: Metabolism > Lipid metabolism

Fatty acid biosynthesis, elongation (module M00083, complete in this genome)
1. Acetyl-[acyl-carrier protein] + Malonyl-[acyl-carrier protein] => Acetoacetyl-[acp]. Acetyl-[acyl-carrier protein] + Malonyl-[acyl-carrier protein] <=> Acetoacetyl-[acp] + CO2 + Acyl-carrier protein (R04355, EC 2.3.1.179, 2.3.1.41). Catalysed by 3-oxoacyl-[acyl-carrier-protein] synthase I: fabF (PF1751_v1c04000), fabB (PF1751_v1c17820); 3-oxoacyl-[acyl-carrier-protein] synthase II: fabF (PF1751_v1c03970), PF1751_v1c26630, PF1751_v1c42110.
2. Acetoacetyl-[acp] <=> (3R)-3-Hydroxybutanoyl-[acyl-carrier protein]. (3R)-3-Hydroxybutanoyl-[acyl-carrier protein] + NADP+ <=> Acetoacetyl-[acp] + NADPH + H+ (R04533, EC 1.1.1.100). Catalysed by 3-oxoacyl-[acyl-carrier protein] reductase: fabG (PF1751_v1c03980), PF1751_v1c06150, PF1751_v1c10330, PF1751_v1c10340, PF1751_v1c19140, fabG (PF1751_v1c29580), PF1751_v1c34910, fabG (PF1751_v1c41530), fabG (PF1751_v1c42130).
3. (3R)-3-Hydroxybutanoyl-[acyl-carrier protein] <=> But-2-enoyl-[acyl-carrier protein]. (3R)-3-Hydroxybutanoyl-[acyl-carrier protein] <=> But-2-enoyl-[acyl-carrier protein] + H2O (R04428, EC 4.2.1.59). Catalysed by 3-hydroxyacyl-[acyl-carrier protein] dehydratase / trans-2-decenoyl-[acyl-carrier protein] isomerase: fabA (PF1751_v1c17830); 3-hydroxyacyl-[acyl-carrier-protein] dehydratase: fabZ (PF1751_v1c12280).
4. But-2-enoyl-[acyl-carrier protein] <=> Butyryl-[acp]. Butyryl-[acp] + NAD+ <=> But-2-enoyl-[acyl-carrier protein] + NADH + H+ (R04429, EC 1.3.1.9). Catalysed by enoyl-[acyl-carrier protein] reductase / trans-2-enoyl-CoA reductase (NAD+): PF1751_v1c15880.
5. Butyryl-[acp] + Malonyl-[acyl-carrier protein] => 3-Oxohexanoyl-[acp]. Butyryl-[acp] + Malonyl-[acyl-carrier protein] <=> 3-Oxohexanoyl-[acp] + CO2 + Acyl-carrier protein (R04952, EC 2.3.1.179, 2.3.1.41). Catalysed by 3-oxoacyl-[acyl-carrier-protein] synthase I: fabF, fabB; 3-oxoacyl-[acyl-carrier-protein] synthase II: fabF, PF1751_v1c26630, PF1751_v1c42110.
6. 3-Oxohexanoyl-[acp] <=> (3R)-3-Hydroxyhexanoyl-[acyl-carrier protein]. (3R)-3-Hydroxyhexanoyl-[acyl-carrier protein] + NADP+ <=> 3-Oxohexanoyl-[acp] + NADPH + H+ (R04953, EC 1.1.1.100). Catalysed by 3-oxoacyl-[acyl-carrier protein] reductase: fabG, PF1751_v1c06150, PF1751_v1c10330, PF1751_v1c10340, PF1751_v1c19140, PF1751_v1c34910.
7. (3R)-3-Hydroxyhexanoyl-[acyl-carrier protein] <=> trans-Hex-2-enoyl-[acp]. (3R)-3-Hydroxyhexanoyl-[acyl-carrier protein] <=> trans-Hex-2-enoyl-[acp] + H2O (R04954, EC 4.2.1.59). Catalysed by 3-hydroxyacyl-[acyl-carrier protein] dehydratase / trans-2-decenoyl-[acyl-carrier protein] isomerase: fabA; 3-hydroxyacyl-[acyl-carrier-protein] dehydratase: fabZ.
8. trans-Hex-2-enoyl-[acp] <=> Hexanoyl-[acp]. Hexanoyl-[acp] + NAD+ <=> trans-Hex-2-enoyl-[acp] + NADH + H+ (R04955, EC 1.3.1.9). Catalysed by enoyl-[acyl-carrier protein] reductase / trans-2-enoyl-CoA reductase (NAD+): PF1751_v1c15880.
9. Hexanoyl-[acp] + Malonyl-[acyl-carrier protein] => 3-Oxooctanoyl-[acp]. Hexanoyl-[acp] + Malonyl-[acyl-carrier protein] <=> 3-Oxooctanoyl-[acp] + CO2 + Acyl-carrier protein (R04957, EC 2.3.1.179, 2.3.1.41). Catalysed by 3-oxoacyl-[acyl-carrier-protein] synthase I: fabF, fabB; 3-oxoacyl-[acyl-carrier-protein] synthase II: fabF, PF1751_v1c26630, PF1751_v1c42110.
10. 3-Oxooctanoyl-[acp] <=> (3R)-3-Hydroxyoctanoyl-[acyl-carrier protein]. (3R)-3-Hydroxyoctanoyl-[acyl-carrier protein] + NADP+ <=> 3-Oxooctanoyl-[acp] + NADPH + H+ (R04536, EC 1.1.1.100). Catalysed by 3-oxoacyl-[acyl-carrier protein] reductase: fabG, PF1751_v1c06150, PF1751_v1c10330, PF1751_v1c10340, PF1751_v1c19140, PF1751_v1c34910.
11. (3R)-3-Hydroxyoctanoyl-[acyl-carrier protein] <=> trans-Oct-2-enoyl-[acp]. (3R)-3-Hydroxyoctanoyl-[acyl-carrier protein] <=> trans-Oct-2-enoyl-[acp] + H2O (R04537, EC 4.2.1.59). Catalysed by 3-hydroxyacyl-[acyl-carrier protein] dehydratase / trans-2-decenoyl-[acyl-carrier protein] isomerase: fabA; 3-hydroxyacyl-[acyl-carrier-protein] dehydratase: fabZ.
12. trans-Oct-2-enoyl-[acp] <=> Octanoyl-[acp]. Octanoyl-[acp] + NAD+ <=> trans-Oct-2-enoyl-[acp] + NADH + H+ (R04958, EC 1.3.1.9). Catalysed by enoyl-[acyl-carrier protein] reductase / trans-2-enoyl-CoA reductase (NAD+): PF1751_v1c15880.
13. Octanoyl-[acp] + Malonyl-[acyl-carrier protein] => 3-Oxodecanoyl-[acp]. Octanoyl-[acp] + Malonyl-[acyl-carrier protein] <=> 3-Oxodecanoyl-[acp] + CO2 + Acyl-carrier protein (R04960, EC 2.3.1.179, 2.3.1.41). Catalysed by 3-oxoacyl-[acyl-carrier-protein] synthase I: fabF, fabB; 3-oxoacyl-[acyl-carrier-protein] synthase II: fabF, PF1751_v1c26630, PF1751_v1c42110.
14. 3-Oxodecanoyl-[acp] <=> (3R)-3-Hydroxydecanoyl-[acyl-carrier protein]. (3R)-3-Hydroxydecanoyl-[acyl-carrier protein] + NADP+ <=> 3-Oxodecanoyl-[acp] + NADPH (R04534, EC 1.1.1.100). Catalysed by 3-oxoacyl-[acyl-carrier protein] reductase: fabG, PF1751_v1c06150, PF1751_v1c10330, PF1751_v1c10340, PF1751_v1c19140, PF1751_v1c34910.
15. (3R)-3-Hydroxydecanoyl-[acyl-carrier protein] <=> trans-Dec-2-enoyl-[acp]. (3R)-3-Hydroxydecanoyl-[acyl-carrier protein] <=> trans-Dec-2-enoyl-[acp] + H2O (R04535, EC 4.2.1.59). Catalysed by 3-hydroxyacyl-[acyl-carrier protein] dehydratase / trans-2-decenoyl-[acyl-carrier protein] isomerase: fabA; 3-hydroxyacyl-[acyl-carrier-protein] dehydratase: fabZ.
16. trans-Dec-2-enoyl-[acp] <=> Decanoyl-[acp]. Decanoyl-[acp] + NAD+ <=> trans-Dec-2-enoyl-[acp] + NADH + H+ (R04961, EC 1.3.1.9). Catalysed by enoyl-[acyl-carrier protein] reductase / trans-2-enoyl-CoA reductase (NAD+): PF1751_v1c15880.
17. Decanoyl-[acp] + Malonyl-[acyl-carrier protein] => 3-Oxododecanoyl-[acp]. Decanoyl-[acp] + Malonyl-[acyl-carrier protein] <=> 3-Oxododecanoyl-[acp] + CO2 + Acyl-carrier protein (R04963, EC 2.3.1.179, 2.3.1.41). Catalysed by 3-oxoacyl-[acyl-carrier-protein] synthase I: fabF, fabB; 3-oxoacyl-[acyl-carrier-protein] synthase II: fabF, PF1751_v1c26630, PF1751_v1c42110.
18. 3-Oxododecanoyl-[acp] <=> (3R)-3-Hydroxydodecanoyl-[acyl-carrier protein]. (3R)-3-Hydroxydodecanoyl-[acyl-carrier protein] + NADP+ <=> 3-Oxododecanoyl-[acp] + NADPH + H+ (R04964, EC 1.1.1.100). Catalysed by 3-oxoacyl-[acyl-carrier protein] reductase: fabG, PF1751_v1c06150, PF1751_v1c10330, PF1751_v1c10340, PF1751_v1c19140, PF1751_v1c34910.
19. (3R)-3-Hydroxydodecanoyl-[acyl-carrier protein] <=> trans-Dodec-2-enoyl-[acp]. (3R)-3-Hydroxydodecanoyl-[acyl-carrier protein] <=> trans-Dodec-2-enoyl-[acp] + H2O (R04965, EC 4.2.1.59). Catalysed by 3-hydroxyacyl-[acyl-carrier protein] dehydratase / trans-2-decenoyl-[acyl-carrier protein] isomerase: fabA; 3-hydroxyacyl-[acyl-carrier-protein] dehydratase: fabZ.
20. trans-Dodec-2-enoyl-[acp] <=> Dodecanoyl-[acyl-carrier protein]. Dodecanoyl-[acyl-carrier protein] + NAD+ <=> trans-Dodec-2-enoyl-[acp] + NADH + H+ (R04724, EC 1.3.1.9). Catalysed by enoyl-[acyl-carrier protein] reductase / trans-2-enoyl-CoA reductase (NAD+): PF1751_v1c15880.
21. Dodecanoyl-[acyl-carrier protein] + Malonyl-[acyl-carrier protein] => 3-Oxotetradecanoyl-[acp]. Dodecanoyl-[acyl-carrier protein] + Malonyl-[acyl-carrier protein] <=> 3-Oxotetradecanoyl-[acp] + CO2 + Acyl-carrier protein (R04726, EC 2.3.1.179, 2.3.1.41). Catalysed by 3-oxoacyl-[acyl-carrier-protein] synthase I: fabF, fabB; 3-oxoacyl-[acyl-carrier-protein] synthase II: fabF, PF1751_v1c26630, PF1751_v1c42110.
22. 3-Oxotetradecanoyl-[acp] <=> (3R)-3-Hydroxytetradecanoyl-[acyl-carrier protein]. (3R)-3-Hydroxytetradecanoyl-[acyl-carrier protein] + NADP+ <=> 3-Oxotetradecanoyl-[acp] + NADPH + H+ (R04566, EC 1.1.1.100). Catalysed by 3-oxoacyl-[acyl-carrier protein] reductase: fabG, PF1751_v1c06150, PF1751_v1c10330, PF1751_v1c10340, PF1751_v1c19140, PF1751_v1c34910.
23. (3R)-3-Hydroxytetradecanoyl-[acyl-carrier protein] <=> trans-Tetradec-2-enoyl-[acp]. (3R)-3-Hydroxytetradecanoyl-[acyl-carrier protein] <=> trans-Tetradec-2-enoyl-[acp] + H2O (R04568, EC 4.2.1.59). Catalysed by 3-hydroxyacyl-[acyl-carrier protein] dehydratase / trans-2-decenoyl-[acyl-carrier protein] isomerase: fabA; 3-hydroxyacyl-[acyl-carrier-protein] dehydratase: fabZ.
24. trans-Tetradec-2-enoyl-[acp] <=> Tetradecanoyl-[acp]. Tetradecanoyl-[acp] + NAD+ <=> trans-Tetradec-2-enoyl-[acp] + NADH + H+ (R04966, EC 1.3.1.9). Catalysed by enoyl-[acyl-carrier protein] reductase / trans-2-enoyl-CoA reductase (NAD+): PF1751_v1c15880.
25. Tetradecanoyl-[acp] + Malonyl-[acyl-carrier protein] => 3-Oxohexadecanoyl-[acp]. Tetradecanoyl-[acp] + Malonyl-[acyl-carrier protein] <=> 3-Oxohexadecanoyl-[acp] + CO2 + Acyl-carrier protein (R04968, EC 2.3.1.179, 2.3.1.41). Catalysed by 3-oxoacyl-[acyl-carrier-protein] synthase I: fabF, fabB; 3-oxoacyl-[acyl-carrier-protein] synthase II: fabF, PF1751_v1c26630, PF1751_v1c42110.
26. 3-Oxohexadecanoyl-[acp] <=> (3R)-3-Hydroxypalmitoyl-[acyl-carrier protein]. (3R)-3-Hydroxypalmitoyl-[acyl-carrier protein] + NADP+ <=> 3-Oxohexadecanoyl-[acp] + NADPH + H+ (R04543, EC 1.1.1.100). Catalysed by 3-oxoacyl-[acyl-carrier protein] reductase: fabG, PF1751_v1c06150, PF1751_v1c10330, PF1751_v1c10340, PF1751_v1c19140, PF1751_v1c34910.
27. (3R)-3-Hydroxypalmitoyl-[acyl-carrier protein] <=> trans-Hexadec-2-enoyl-[acp]. (3R)-3-Hydroxypalmitoyl-[acyl-carrier protein] <=> trans-Hexadec-2-enoyl-[acp] + H2O (R04544, EC 4.2.1.59). Catalysed by 3-hydroxyacyl-[acyl-carrier protein] dehydratase / trans-2-decenoyl-[acyl-carrier protein] isomerase: fabA; 3-hydroxyacyl-[acyl-carrier-protein] dehydratase: fabZ.
28. trans-Hexadec-2-enoyl-[acp] <=> Hexadecanoyl-[acp]. Hexadecanoyl-[acp] + NAD+ <=> trans-Hexadec-2-enoyl-[acp] + NADH + H+ (R04969, EC 1.3.1.9). Catalysed by enoyl-[acyl-carrier protein] reductase / trans-2-enoyl-CoA reductase (NAD+): PF1751_v1c15880.

Fatty acid biosynthesis, initiation (module M00082, complete in this genome)
1. Acetyl-CoA <=> Malonyl-CoA. ATP + Acetyl-CoA + HCO3- <=> ADP + Orthophosphate + Malonyl-CoA (R00742, EC 6.4.1.2). Catalysed by acetyl-CoA carboxylase, biotin carboxylase subunit: accC (PF1751_v1c05790); acetyl-CoA carboxylase carboxyl transferase subunit alpha: PF1751_v1c12330; acetyl-CoA carboxylase carboxyl transferase subunit beta: accD (PF1751_v1c36930); acetyl-CoA carboxylase biotin carboxyl carrier protein: accB (PF1751_v1c05800).
2. Malonyl-CoA => Malonyl-[acyl-carrier protein]. Malonyl-CoA + Acyl-carrier protein <=> CoA + Malonyl-[acyl-carrier protein] (R01626, EC 2.3.1.39). Catalysed by [acyl-carrier-protein] S-malonyltransferase: fabD (PF1751_v1c42140).
3. From the substrate of step 1: Acetyl-CoA => Acetyl-[acyl-carrier protein]. Reaction R01624. No gene is listed for this step.
4. Acetyl-[acyl-carrier protein] + Malonyl-[acyl-carrier protein] => Acetoacetyl-[acp]. Reaction R04355 (fabF, fabB, PF1751_v1c26630, PF1751_v1c42110), as in step 1 of module M00083.
* Alternative to steps 3-4: Acetyl-CoA + Malonyl-[acyl-carrier protein] => Acetoacetyl-[acp]. Acetyl-CoA + Malonyl-[acyl-carrier protein] <=> Acetoacetyl-[acp] + CoA + CO2 (R10707, EC 2.3.1.180). Catalysed by 3-oxoacyl-[acyl-carrier-protein] synthase III: fabH (PF1751_v1c39420).

Further reactions
* Hexadecanoic acid => Palmitoyl-CoA. ATP + Hexadecanoic acid + CoA <=> AMP + Palmitoyl-CoA + Diphosphate (R01280, EC 6.2.1.3). Catalysed by long-chain-fatty-acid---CoA ligase: PF1751_v1c17900, PF1751_v1c29550, PF1751_v1c43310, PF1751_v1c43320.
* Acyl-[acyl-carrier protein] + Malonyl-[acyl-carrier protein] => 3-Oxoacyl-[acyl-carrier protein]. Acyl-[acyl-carrier protein] + Malonyl-[acyl-carrier protein] <=> 3-Oxoacyl-[acyl-carrier protein] + CO2 + Acyl-carrier protein (R02768, EC 2.3.1.179, 2.3.1.41). Catalysed by 3-oxoacyl-[acyl-carrier-protein] synthase I: fabF, fabB; 3-oxoacyl-[acyl-carrier-protein] synthase II: fabF, PF1751_v1c26630, PF1751_v1c42110.
* 3-Oxoacyl-[acyl-carrier protein] <=> (3R)-3-Hydroxyacyl-[acyl-carrier protein]. (3R)-3-Hydroxyacyl-[acyl-carrier protein] + NADP+ <=> 3-Oxoacyl-[acyl-carrier protein] + NADPH + H+ (R02767, EC 1.1.1.100). Catalysed by 3-oxoacyl-[acyl-carrier protein] reductase: fabG, PF1751_v1c06150, PF1751_v1c10330, PF1751_v1c10340, PF1751_v1c19140, PF1751_v1c34910.
* (3R)-3-Hydroxyacyl-[acyl-carrier protein] <=> trans-2,3-Dehydroacyl-[acyl-carrier protein]. (3R)-3-Hydroxyacyl-[acyl-carrier protein] <=> trans-2,3-Dehydroacyl-[acyl-carrier protein] + H2O (R10208, EC 4.2.1.59). Catalysed by 3-hydroxyacyl-[acyl-carrier protein] dehydratase / trans-2-decenoyl-[acyl-carrier protein] isomerase: fabA; 3-hydroxyacyl-[acyl-carrier-protein] dehydratase: fabZ.
* trans-2,3-Dehydroacyl-[acyl-carrier protein] <=> Acyl-[acyl-carrier protein]. Acyl-[acyl-carrier protein] + NAD+ <=> trans-2,3-Dehydroacyl-[acyl-carrier protein] + NADH + H+ (R01403, EC 1.3.1.9). Catalysed by enoyl-[acyl-carrier protein] reductase / trans-2-enoyl-CoA reductase (NAD+): PF1751_v1c15880.
* Hexadecanoyl-[acp] + Malonyl-[acyl-carrier protein] => 3-Oxostearoyl-[acp]. Hexadecanoyl-[acp] + Malonyl-[acyl-carrier protein] <=> 3-Oxostearoyl-[acp] + Acyl-carrier protein + CO2 (R07762, EC 2.3.1.179, 2.3.1.41). Catalysed by 3-oxoacyl-[acyl-carrier-protein] synthase I: fabF, fabB; 3-oxoacyl-[acyl-carrier-protein] synthase II: fabF, PF1751_v1c26630, PF1751_v1c42110.
* 3-Oxostearoyl-[acp] <=> (3R)-3-Hydroxyoctadecanoyl-[acyl-carrier protein]. 3-Oxostearoyl-[acp] + NADPH + H+ <=> (3R)-3-Hydroxyoctadecanoyl-[acyl-carrier protein] + NADP+ (R07763, EC 1.1.1.100). Catalysed by 3-oxoacyl-[acyl-carrier protein] reductase: fabG, PF1751_v1c06150, PF1751_v1c10330, PF1751_v1c10340, PF1751_v1c19140, PF1751_v1c34910.
* (3R)-3-Hydroxyoctadecanoyl-[acyl-carrier protein] <=> (2E)-Octadecenoyl-[acp]. (3R)-3-Hydroxyoctadecanoyl-[acyl-carrier protein] <=> (2E)-Octadecenoyl-[acp] + H2O (R07764, EC 2.3.1.-, 4.2.1.-). Catalysed by 3-hydroxyacyl-[acyl-carrier-protein] dehydratase: fabZ.
* trans-Dec-2-enoyl-[acp] <=> cis-Dec-3-enoyl-[acp] (R07639, EC 5.3.3.14). Catalysed by 3-hydroxyacyl-[acyl-carrier protein] dehydratase / trans-2-decenoyl-[acyl-carrier protein] isomerase: fabA.
* Long-chain fatty acid => Long-chain acyl-CoA. ATP + Long-chain fatty acid + CoA <=> AMP + Diphosphate + Long-chain acyl-CoA (R00390, EC 6.2.1.3). Catalysed by long-chain-fatty-acid---CoA ligase: PF1751_v1c17900, PF1751_v1c29550, PF1751_v1c43310, PF1751_v1c43320.

Modules complete in this genome
* beta-Oxidation, acyl-CoA synthesis (M00086)
* Fatty acid biosynthesis, initiation (M00082)
* Fatty acid biosynthesis, elongation (M00083)
